Siroheme biosynthesis in Sulfurimonas sediminis

Class: Porphyrin-containing compound metabolism. Proteins placed by automatic annotation (unreviewed entries).

Sub-pathway: sirohydrochlorin from precorrin-2
Step 1 of 1: precorrin-2 dehydrogenase (EC 1.3.1.76). Genes: FJR45_08395 (A0A7M1B375)
  precorrin-2 + NAD(+) = sirohydrochlorin + NADH + 2 H(+) [RHEA:15613]

Not placed at a step:
Other members. Genes: cobA (FJR45_08350, A0A7M1B2H3)
